Cell wall organisation > cutin and suberin > cuticular lipid formation > omega-hydroxy fatty acyl dehydrogenase
Brassica oleracea, MapMan bin assignment (PLAZA 5.0)

Identifier: 21.9.1.4
Parent bin: Cell wall organisation > cutin and suberin > cuticular lipid formation

Genes assigned to this bin (2):
- BolC6t38554H
- BolC2t09094H
